Cytoskeleton organisation > cytoskeleton-plasma membrane-cell wall interface > microtubule - plasma membrane linkage regulator (IQD13)
Zea mays, MapMan bin assignment (PLAZA 5.0)

Identifier: 20.6.2
Parent bin: Cytoskeleton organisation > cytoskeleton-plasma membrane-cell wall interface

Genes assigned to this bin (1):
- LOC100286093 (uncharacterized LOC100286093)
